Alpha-ribazole biosynthesis in Streptomyces antioxidans

Class: Nucleoside biosynthesis. Proteins placed by automatic annotation (unreviewed entries).

Sub-pathway: alpha-ribazole from 5,6-dimethylbenzimidazole
Step 1 of 2: nicotinate-nucleotide--dimethylbenzimidazole phosphoribosyltransferase (EC 2.4.2.21). Genes: VT50_0236365 (A0A1V4CTZ2), cobT (VT50_0214635, A0A1V4D5N4)
  5,6-dimethylbenzimidazole + nicotinate beta-D-ribonucleotide = alpha-ribazole 5'-phosphate + nicotinate + H(+) [RHEA:11196]
